(R)-pantothenate biosynthesis in Kordia antarctica

Class: Cofactor biosynthesis. Proteins placed by automatic annotation (unreviewed entries).

Sub-pathway: (R)-pantoate from 3-methyl-2-oxobutanoate
Step 1 of 2: 3-methyl-2-oxobutanoate hydroxymethyltransferase (EC 2.1.2.11). Genes: panB (IMCC3317_12170, A0A7L4ZHF8)
  (6R)-5,10-methylene-5,6,7,8-tetrahydrofolate + 3-methyl-2-oxobutanoate + H2O = 2-dehydropantoate + (6S)-5,6,7,8-tetrahydrofolate [RHEA:11824]

Sub-pathway: beta-alanine from L-aspartate
Step 1 of 1: aspartate 1-decarboxylase (EC 4.1.1.11). Genes: panD (IMCC3317_32720, A0A7L4ZN71)
  L-aspartate + H(+) = beta-alanine + CO2 [RHEA:19497]

Sub-pathway: (R)-pantothenate from (R)-pantoate and beta-alanine
Step 1 of 1: pantoate--beta-alanine ligase (AMP-forming) (EC 6.3.2.1). Genes: panC (IMCC3317_32730, A0A7L4ZN25)
  (R)-pantoate + beta-alanine + ATP = (R)-pantothenate + AMP + diphosphate + H(+) [RHEA:10912]
